Organism: Lentisphaeria bacterium, genome GCA_022009855.1 (Other_Bacteria); 4 of 4 orthologous groups of one pathway present.

- SerA, Phosphoglycerate dehydrogenase (COG0111; EC 1.1.1.95): L6W00_04105 (UKI34908.1, 119 aa), L6W00_04110 (UKI32752.1, 177 aa), L6W00_15770 (UKI29533.1, 368 aa), L6W00_21335 (UKI30471.1, 216 aa), L6W00_24230 (UKI34808.1, 418 aa)
  (2R)-3-phosphoglycerate + NAD(+) = 3-phosphooxypyruvate + NADH + H(+)
- SerC, Phosphoserine aminotransferase (COG1932; EC 2.6.1.52): L6W00_22805 (UKI34794.1, 361 aa)
  (1) O-phospho-L-serine + 2-oxoglutarate = 3-phosphooxypyruvate + L-glutamate. (2) 4-(phosphooxy)-L-threonine + 2-oxoglutarate = (R)-3-hydroxy-2-oxo-4-phosphooxybutanoate + L-glutamate
- SerB, Phosphoserine phosphatase (COG0560; EC 3.1.3.3): L6W00_12840 (UKI34184.1, 297 aa)
  (1) O-phospho-L-serine + H2O = L-serine + phosphate. (2) O-phospho-D-serine + H2O = D-serine + phosphate
- GlyA, Glycine/serine hydroxymethyltransferase (COG0112; EC 2.1.2.1): L6W00_13050 (UKI34710.1, 412 aa)
  (6R)-5,10-methylene-5,6,7,8-tetrahydrofolate + glycine + H2O = (6S)-5,6,7,8-tetrahydrofolate + L-serine

Pathway or system: Serine biosynthesis.
